Clade-specific metabolism > Brassicaceae > glucosinolate biosynthesis > methylthioalkylmalate isomerase heterodimer > large subunit
Punica granatum, MapMan bin assignment (PLAZA 5.0)

Identifier: 30.1.1.3.1
Parent bin: Clade-specific metabolism > Brassicaceae > glucosinolate biosynthesis > methylthioalkylmalate isomerase heterodimer

Genes assigned to this bin (1):
- PGR004G0234
